MapMan bin: Cellular respiration > tricarboxylic acid cycle > 2-oxoglutarate dehydrogenase complex > component E2
Species: Lupinus albus
Database: MapMan bin assignment (PLAZA 5.0)
Identifier: 2.3.4.2
Parent bin: Cellular respiration > tricarboxylic acid cycle > 2-oxoglutarate dehydrogenase complex

Genes assigned to this bin (3):
- Lalb_Chr04g0248311
- Lalb_Chr10g0107071
- Lalb_Chr17g0348601
